L-proline biosynthesis in Glossina pallidipes

Class: Amino-acid biosynthesis. Proteins placed by automatic annotation (unreviewed entries).

Sub-pathway: L-glutamate 5-semialdehyde from L-glutamate
Step 2 of 2: glutamate-5-semialdehyde dehydrogenase (EC 1.2.1.41). Genes: GPAI042758 (A0A1B0AE19)
  L-glutamate 5-semialdehyde + phosphate + NADP(+) = L-glutamyl 5-phosphate + NADPH + H(+) [RHEA:19541]

Sub-pathway: L-glutamate 5-semialdehyde from L-ornithine
Step 1 of 1: ornithine aminotransferase (EC 2.6.1.13). Genes: GPAI009891 (A0A1A9ZBU7)
  a 2-oxocarboxylate + L-ornithine = L-glutamate 5-semialdehyde + an L-alpha-amino acid [RHEA:13877]

Sub-pathway: L-proline from L-glutamate 5-semialdehyde
Step 1 of 1: pyrroline-5-carboxylate reductase (EC 1.5.1.2). Genes: GPAI041265 (A0A1B0ACL7)
  L-proline + NAD(+) = (S)-1-pyrroline-5-carboxylate + NADH + 2 H(+) [RHEA:14105]
  L-proline + NADP(+) = (S)-1-pyrroline-5-carboxylate + NADPH + 2 H(+) [RHEA:14109]

Not placed at a step:
Member: nucleotide diphosphatase (EC 3.6.1.9); XTP/dITP diphosphatase (EC 3.6.1.66). Genes: GPAI000800 (A0A1A9Z1D3)
  XTP + H2O = XMP + diphosphate + H(+) [RHEA:28610]
  dITP + H2O = dIMP + diphosphate + H(+) [RHEA:28342]
